# Ifi205a
Organism: Mus musculus (translated from human by orthology)
Evidence: text mining, prediction, high-throughput screens or automatic expansion of pathway diagrams; not curated as such by hand
Identifier: Q8CGE8
Protein name: Interferon-activable protein 205-A

Text-mined or predicted regulation:
1. Tp53 (Cellular tumor antigen p53) induces transcription of Ifi205a [ExTRI, PAZAR, DoRothEA confidence D; PMID 16479015, 21394211]
2. Transcription factors without a cited paper, each regulates transcription of Ifi205a: Ctcf, Egr1, Foxa1, Sox2 [PAZAR, DoRothEA confidence D]; Ep300 [ENCODE-distal]; Ets1, Myb [RegNetwork, TRED, DoRothEA confidence D]